EMBL GEMs Enterovibrio calviensis DSM 14347: Carbohydrates and related molecules
Organism: Enterovibrio calviensis DSM 14347
6 reactions and 4 genes.
The model file names no subsystems; reactions are grouped by the subsystem or pathway that their identifiers have in BiGG, VMH, KEGG or MetaCyc, so a group may be only a fragment of its pathway.

1. Glyoxalate carboligase (GLXCBL), EC 4.1.1.47
   2 Glyoxylate + H+ → CO2 + 2 Hydroxy 3 oxopropanoate  (cytosol)

2. 2 hydroxy 3 oxopropionate reductase  NAD (HOXPRx), EC 1.1.1, 1.1.1.60
   (R)-Glycerate + Nicotinamide adenine dinucleotide ⇌ H+ + Nicotinamide adenine dinucleotide - reduced + 2 Hydroxy 3 oxopropanoate  (cytosol)
   Genes: WP_028021474.1

3. Inositol catabolic reactions  lumped (INSCR)
   ATP + 2-Inosose → ADP + Dihydroxyacetone phosphate + 2 H+ + Malonate semialdehyde  (cytosol)

4. Methyl cis aconitase (MCA)
   2-Methylcitrate ⇌ Methylisocitrate  (cytosol)
   Genes: WP_028023274.1

5. Maltodextrin glucosidase  dextrin (MLTG6)
   2 H2O + Dextrin → 2 D-Glucose  (cytosol)
   Genes: WP_028021630.1

6. B phosphoglucomutase (PGMT_B), EC 5.4.2.6
   Beta D glucose 6 phosphate ⇌ Beta D Glucose 1 phosphate  (cytosol)
   Genes: WP_028022187.1

Genes: WP_028021474.1, WP_028023274.1, WP_028021630.1, WP_028022187.1